L-isoleucine biosynthesis in Ruegeria intermedia

Class: Amino-acid biosynthesis. Proteins placed by automatic annotation (unreviewed entries).

Sub-pathway: 2-oxobutanoate from L-threonine
Step 1 of 1: threonine ammonia-lyase (EC 4.3.1.19). Genes: ilvA (SAMN05444279_10178, A0A1M4SEV9)
  L-threonine = 2-oxobutanoate + NH4(+) [RHEA:22108]

Sub-pathway: 2-oxobutanoate from pyruvate
Step 1 of 3: (R)-citramalate synthase (EC 2.3.3.21). Genes: SAMN05444279_10292 (A0A1M4TAD9)
  pyruvate + acetyl-CoA + H2O = (3R)-citramalate + CoA + H(+) [RHEA:19045]

Sub-pathway: L-isoleucine from 2-oxobutanoate
Step 1 of 4: acetolactate synthase (EC 2.2.1.6). Genes: SAMN05444279_104133 (A0A1M4UL07), SAMN05444279_104134 (A0A1M4UL94)
  2 pyruvate + H(+) = (2S)-2-acetolactate + CO2 [RHEA:25249]
Step 2 of 4: ketol-acid reductoisomerase (NADP(+)) (EC 1.1.1.86); ketol-acid reductoisomerase [NAD(P)(+)] (EC 1.1.1.383). Genes: ilvC (SAMN05444279_11323, A0A1M4XWB1)
  (2R)-2,3-dihydroxy-3-methylbutanoate + NADP(+) = (2S)-2-acetolactate + NADPH + H(+) [RHEA:22068]
  (2R,3R)-2,3-dihydroxy-3-methylpentanoate + NADP(+) = (S)-2-ethyl-2-hydroxy-3-oxobutanoate + NADPH + H(+) [RHEA:13493]
Step 3 of 4: dihydroxy-acid dehydratase (EC 4.2.1.9). Genes: ilvD (SAMN05444279_11227, A0A1M4XKI8)
  (2R,3R)-2,3-dihydroxy-3-methylpentanoate = (S)-3-methyl-2-oxopentanoate + H2O [RHEA:27694]
  (2R)-2,3-dihydroxy-3-methylbutanoate = 3-methyl-2-oxobutanoate + H2O [RHEA:24809]
Step 4 of 4: branched-chain-amino-acid transaminase (EC 2.6.1.42). Genes: ilvE (SAMN05444279_101163, A0A1M4SKW6)
  L-isoleucine + 2-oxoglutarate = (S)-3-methyl-2-oxopentanoate + L-glutamate [RHEA:24801]
  L-valine + 2-oxoglutarate = 3-methyl-2-oxobutanoate + L-glutamate [RHEA:24813]
  L-leucine + 2-oxoglutarate = 4-methyl-2-oxopentanoate + L-glutamate [RHEA:18321]
